# Histidine metabolism - Kineococcus radiotolerans
KEGG pathway kra00340
Organism: Kineococcus radiotolerans (Prokaryotes > Bacteria > Actinomycetota > Kineococcus)
The steps and any description are KEGG's general ones. This genome's genes are matched to them by orthology.
Class: Metabolism > Amino acid metabolism

Histidine biosynthesis, PRPP => histidine (module M00026, complete in this genome):
Step 1: 5-Phospho-alpha-D-ribose 1-diphosphate <=> 1-(5-Phospho-D-ribosyl)-ATP. 1-(5-Phospho-D-ribosyl)-ATP + Diphosphate <=> ATP + 5-Phospho-alpha-D-ribose 1-diphosphate (R01071, EC 2.4.2.17). Catalysed by ATP phosphoribosyltransferase: Krad_2975.
Step 2: 1-(5-Phospho-D-ribosyl)-ATP => Phosphoribosyl-AMP. 1-(5-Phospho-D-ribosyl)-ATP + H2O <=> Phosphoribosyl-AMP + Diphosphate (R04035, EC 3.6.1.31). Catalysed by phosphoribosyl-ATP pyrophosphohydrolase: Krad_2976.
Step 3: Phosphoribosyl-AMP => 5-(5-Phospho-D-ribosylaminoformimino)-1-(5-phosphoribosyl)-imidazole-4-carboxamide. Phosphoribosyl-AMP + H2O <=> 5-(5-Phospho-D-ribosylaminoformimino)-1-(5-phosphoribosyl)-imidazole-4-carboxamide (R04037, EC 3.5.4.19). Catalysed by phosphoribosyl-AMP cyclohydrolase: Krad_2969.
Step 4: 5-(5-Phospho-D-ribosylaminoformimino)-1-(5-phosphoribosyl)-imidazole-4-carboxamide <=> N-(5'-Phospho-D-1'-ribulosylformimino)-5-amino-1-(5''-phospho-D-ribosyl)-4-imidazolecarboxamide (R04640, EC 5.3.1.16). Catalysed by phosphoribosyl isomerase A: Krad_3173.
Step 5: N-(5'-Phospho-D-1'-ribulosylformimino)-5-amino-1-(5''-phospho-D-ribosyl)-4-imidazolecarboxamide => D-erythro-1-(Imidazol-4-yl)glycerol 3-phosphate. N-(5'-Phospho-D-1'-ribulosylformimino)-5-amino-1-(5''-phospho-D-ribosyl)-4-imidazolecarboxamide + L-Glutamine <=> D-erythro-1-(Imidazol-4-yl)glycerol 3-phosphate + 1-(5'-Phosphoribosyl)-5-amino-4-imidazolecarboxamide + L-Glutamate (R04558, EC 4.3.2.10). Catalysed by imidazole glycerol-phosphate synthase subunit HisF: Krad_2971; imidazole glycerol-phosphate synthase subunit HisH: Krad_3174.
Step 6: D-erythro-1-(Imidazol-4-yl)glycerol 3-phosphate => 3-(Imidazol-4-yl)-2-oxopropyl phosphate. D-erythro-1-(Imidazol-4-yl)glycerol 3-phosphate <=> 3-(Imidazol-4-yl)-2-oxopropyl phosphate + H2O (R03457, EC 4.2.1.19). Catalysed by imidazoleglycerol-phosphate dehydratase: Krad_3175.
Step 7: 3-(Imidazol-4-yl)-2-oxopropyl phosphate <=> L-Histidinol phosphate. L-Histidinol phosphate + 2-Oxoglutarate <=> 3-(Imidazol-4-yl)-2-oxopropyl phosphate + L-Glutamate (R03243, EC 2.6.1.9). Catalysed by histidinol-phosphate aminotransferase: Krad_3176, Krad_4291.
Step 8: L-Histidinol phosphate => L-Histidinol. L-Histidinol phosphate + H2O <=> L-Histidinol + Orthophosphate (R03013, EC 3.1.3.15). Catalysed by histidinol-phosphatase: Krad_1206.
Step 9: L-Histidinol => L-Histidinal. L-Histidinol + NAD+ <=> L-Histidinal + NADH + H+ (R03012, EC 1.1.1.23). Catalysed by histidinol dehydrogenase: Krad_3181.
Step 10: L-Histidinal => L-Histidine. L-Histidinal + H2O + NAD+ <=> L-Histidine + NADH + H+ (R01163, EC 1.1.1.23). Catalysed by histidinol dehydrogenase: Krad_3181.

Histidine degradation, histidine => N-formiminoglutamate => glutamate (module M00045, partly present):
Step 1: L-Histidine => Urocanate. L-Histidine <=> Urocanate + Ammonia (R01168, EC 4.3.1.3). Catalysed by histidine ammonia-lyase: Krad_1285, Krad_1289, Krad_4453.
Step 2: Urocanate => 4-Imidazolone-5-propanoate. 4-Imidazolone-5-propanoate <=> Urocanate + H2O (R02914, EC 4.2.1.49). Catalysed by urocanate hydratase: Krad_4452.
Step 3: 4-Imidazolone-5-propanoate => N-Formimino-L-glutamate. 4-Imidazolone-5-propanoate + H2O <=> N-Formimino-L-glutamate (R02288, EC 3.5.2.7). Catalysed by imidazolonepropionase: Krad_4450.
Step 4: N-Formimino-L-glutamate => N-Formyl-L-glutamate. Reaction R02286. No gene is listed for this step.
Step 5: N-Formyl-L-glutamate => L-Glutamate. Reaction R00525. No gene is listed for this step.

Further reactions:
S-(Hercyn-2-yl)-L-cysteine S-oxide => Ergothioneine. S-(Hercyn-2-yl)-L-cysteine S-oxide + Reduced acceptor <=> Ergothioneine + Pyruvate + Ammonia + Acceptor (R11023, EC 4.4.1.36). Catalysed by hercynylcysteine S-oxide lyase: Krad_0981.
Imidazole-4-acetaldehyde => Imidazole-4-acetate. Imidazole-4-acetaldehyde + NAD+ + H2O <=> Imidazole-4-acetate + NADH + H+ (R04065, EC 1.2.1.3). Catalysed by aldehyde dehydrogenase (NAD+): Krad_3928.
N-Methylhistamine => Methylimidazole acetaldehyde. N-Methylhistamine + H2O + Oxygen <=> Methylimidazole acetaldehyde + Ammonia + Hydrogen peroxide (R04674, EC 1.4.3.4). Catalysed by monoamine oxidase: Krad_0085, Krad_2472.

Modules complete in this genome:
Histidine biosynthesis, PRPP => histidine (M00026)
